ZNF75A: predicted functional interactions
Reactome functional interaction network. Organism: Homo sapiens.

- ZNF75A has a predicted functional interaction (classifier score) with ISX (0.89), KLF12 (0.89), KLF3 (0.89), SCRT1 (0.89), SP5 (0.89), TCEA3 (0.90), VEZF1 (0.89), YY2 (0.94), ZBTB11 (0.94), ZBTB18 (0.92), ZBTB3 (0.89), ZBTB40 (0.89), ZBTB41 (0.89), ZBTB42 (0.89), ZBTB47 (0.89), ZFP28 (0.93), ZIC5 (0.90), ZIM3 (0.89), ZKSCAN8 (0.89), ZNF100 (0.91), ZNF101 (0.89), ZNF114 (0.89), ZNF14 (0.94), ZNF140 (0.89), ZNF141 (0.89), ZNF142 (0.89), ZNF169 (0.89), ZNF17 (0.89), ZNF18 (0.92), ZNF182 (0.89), ZNF19 (0.93), ZNF195 (0.89), ZNF197 (0.89), ZNF20 (0.93), ZNF208 (0.89), ZNF213 (0.89), ZNF221 (0.89), ZNF222 (0.89), ZNF223 (0.89), ZNF225 (0.89), ZNF232 (0.92), ZNF25 (0.93), ZNF253 (0.89), ZNF254 (0.89), ZNF257 (0.89), ZNF273 (0.89), ZNF275 (0.89), ZNF28 (0.94), ZNF285 (0.89), ZNF287 (0.89), ZNF3 (0.89), ZNF30 (0.92), ZNF311 (0.89), ZNF32 (0.89), ZNF322 (0.89), ZNF329 (0.89), ZNF331 (0.89), ZNF333 (0.89), ZNF33B (0.90), ZNF343 (0.89), ZNF347 (0.93), ZNF354C (0.89), ZNF358 (0.89), ZNF37A (0.93), ZNF382 (0.94), ZNF383 (0.91), ZNF396 (0.95), ZNF408 (0.91), ZNF416 (0.89), ZNF417 (0.89), ZNF429 (0.89), ZNF430 (0.89), ZNF431 (0.88), ZNF433 (0.91), ZNF44 (0.89), ZNF441 (0.88), ZNF442 (0.89), ZNF443 (0.89), ZNF444 (0.92), ZNF45 (0.93), ZNF460 (0.91), ZNF461 (0.89), ZNF479 (0.89), ZNF48 (0.89), ZNF480 (0.89), ZNF485 (0.89), ZNF486 (0.91), ZNF491 (0.89), ZNF492 (0.89), ZNF496 (0.88), ZNF497 (0.89), ZNF500 (0.89), ZNF502 (0.92), ZNF506 (0.89), ZNF510 (0.89), ZNF514 (0.89), ZNF517 (0.89), ZNF519 (0.89), ZNF527 (0.89), ZNF534 (0.89), ZNF547 (0.90), ZNF554 (0.89), ZNF557 (0.89), ZNF558 (0.89), ZNF562 (0.89), ZNF563 (0.89), ZNF57 (0.89), ZNF571 (0.89), ZNF575 (0.91), ZNF584 (0.89), ZNF594 (0.89), ZNF596 (0.90), ZNF597 (0.89), ZNF605 (0.89), ZNF613 (0.89), ZNF615 (0.89), ZNF620 (0.89), ZNF621 (0.91), ZNF625 (0.89), ZNF626 (0.89), ZNF627 (0.89), ZNF628 (0.89), ZNF630 (0.89), ZNF646 (0.89), ZNF652 (0.89), ZNF653 (0.89), ZNF660 (0.89), ZNF664 (0.91), ZNF669 (0.89), ZNF670 (0.89), ZNF674 (0.93), ZNF676 (0.91), ZNF679 (0.91), ZNF680 (0.89), ZNF681 (0.89), ZNF682 (0.89), ZNF683 (0.89), ZNF692 (0.89), ZNF696 (0.89), ZNF697 (0.89), ZNF7 (0.94), ZNF700 (0.89), ZNF701 (0.89), ZNF707 (0.89), ZNF708 (0.89), ZNF709 (0.89), ZNF71 (0.96), ZNF711 (0.93), ZNF713 (0.91), ZNF714 (0.89).
- ZNF75A has a predicted functional interaction (classifier score) with ZNF716 (0.89), ZNF718 (0.89), ZNF726 (0.89), ZNF730 (0.89), ZNF732 (0.89), ZNF736 (0.89), ZNF737 (0.89), ZNF778 (0.89), ZNF786 (0.89), ZNF791 (0.89), ZNF793 (0.89), ZNF799 (0.89), ZNF808 (0.89), ZNF81 (0.89), ZNF823 (0.89), ZNF829 (0.89), ZNF841 (0.89), ZNF844 (0.89), ZNF878 (0.89), ZNF883 (0.89), ZNF90 (0.88), ZNF98 (0.89), ZNF99 (0.93), ZSCAN20 (0.88), ZSCAN23 (0.89), ZSCAN25 (0.91), ZSCAN29 (0.89), ZSCAN30 (0.89), ZSCAN31 (0.89), ZSCAN4 (0.91), ZXDB (0.94).